Lysine biosynthesis in Berryella intestinalis 68-1-3

Genome GCF_000814825.1 (Actinomycetota); 8 of 12 orthologous groups present.

- MetL1, Aspartate kinase (COG0527; EC 2.7.2.4): JI75_RS07190 (WP_039689888.1, 426 aa)
- Asd, Aspartate-semialdehyde dehydrogenase (COG0136; EC 1.2.1.11): JI75_RS07185 (WP_039689886.1, 349 aa)
- DapA, 4-hydroxy-tetrahydrodipicolinate synthase (COG0329; EC 4.3.3.7): JI75_RS03940 (WP_039688929.1, 296 aa), JI75_RS06375 (WP_039689625.1, 314 aa)
- DapB, 4-hydroxy-tetrahydrodipicolinate reductase (COG0289; EC 1.17.1.8): JI75_RS03935 (WP_039688927.1, 255 aa)
- AbgB, N-acetyldiaminopimelate deacetylase (COG1473; EC 3.5.1.47): JI75_RS00250 (WP_039687881.1, 411 aa)
- DapF, Diaminopimelate epimerase (COG0253; EC 5.1.1.7): JI75_RS04010 (WP_039688948.1, 306 aa)
- LysA, Diaminopimelate decarboxylase (COG0019; EC 4.1.1.20): JI75_RS00465 (WP_039687948.1, 451 aa)
- ARO8, 2-aminoadipate aminotransferase (COG1167; EC 2.6.1.39): JI75_RS01025 (WP_039688064.1, 421 aa), JI75_RS04870 (WP_052241611.1, 392 aa), JI75_RS06340 (WP_039689613.1, 429 aa), JI75_RS06520 (WP_039689659.1, 470 aa), JI75_RS09295 (WP_052241605.1, 135 aa)
Not found in this genome: DapD (COG2171), LysX (COG0189), Lys2b (COG3320), Saccharopine reductase (COG1748)
